MapMan bin: Protein homeostasis > autophagy > phagophore expansion > ATG12-ATG5-ATG16 conjugation system > regulatory factor (ATG5)
Species: Marchantia polymorpha
Database: MapMan bin assignment (MapMan store resource 538)
Identifier: 19.3.3.3.2
Parent bin: Protein homeostasis > autophagy > phagophore expansion > ATG12-ATG5-ATG16 conjugation system

Genes assigned to this bin (1):
- mapoly0019s0054
